Folate transport and metabolism - Synechococcus sp. CB0101
KEGG pathway sync04981
Organism: Synechococcus sp. CB0101 (Prokaryotes > Bacteria > Cyanobacteriota > Synechococcus)
The steps and any description are KEGG's general ones. This genome's genes are matched to them by orthology.
Class: Organismal Systems > Digestive system

Genes
* CB0101_13090: 5-formyltetrahydrofolate cyclo-ligase [K01934; EC 6.3.3.2]
* CB0101_09745: serine hydroxymethyltransferase [K00600; EC 2.1.2.1]
* metH (CB0101_02800): methionine synthase [K00548; EC 2.1.1.13]
